Pathway: Biosynthesis of vancomycin group antibiotics - Thermodesulfovibrio yellowstonii
KEGG pathway tye01055
Organism: Thermodesulfovibrio yellowstonii (Prokaryotes > Bacteria > Nitrospirota > Thermodesulfovibrio)
Derived from the reference map by orthology, which does not show that the pathway is active here.
Class: Metabolism > Metabolism of terpenoids and polyketides

[Reactions]
* dTDP-glucose => dTDP-4-oxo-6-deoxy-D-glucose. dTDP-glucose <=> dTDP-4-oxo-6-deoxy-D-glucose + H2O (R06513, EC 4.2.1.46). Catalysed by dTDP-glucose 4,6-dehydratase: THEYE_A1272.
* (S)-4-Hydroxymandelate => 4-Hydroxyphenylglyoxylate. (S)-4-Hydroxymandelate + Oxygen <=> 4-Hydroxyphenylglyoxylate + Hydrogen peroxide (R06633, EC 1.1.3.46). Catalysed by 4-hydroxymandelate oxidase: THEYE_A0075.
